Phenylalanine, tyrosine and tryptophan biosynthesis - Antarcticibacterium arcticum
KEGG pathway anp00400
Organism: Antarcticibacterium arcticum (Prokaryotes > Bacteria > Bacteroidota > Antarcticibacterium)
Derived from the reference map by orthology, which does not show that the pathway is active here.
Class: Metabolism > Amino acid metabolism

[Tryptophan biosynthesis, chorismate => tryptophan (module M00023, complete in this genome)]
Step 1: Chorismate => Anthranilate. Chorismate + Ammonia <=> Anthranilate + Pyruvate + H2O (R00985, EC 4.1.3.27). Catalysed by anthranilate synthase component I: FK178_00570; anthranilate synthase component II: FK178_00565. Alternatively: Chorismate + L-Glutamine <=> Anthranilate + Pyruvate + L-Glutamate (R00986, EC 4.1.3.27). Catalysed by anthranilate synthase component I: FK178_00570; anthranilate synthase component II: FK178_00565.
Step 2: Anthranilate <=> N-(5-Phospho-D-ribosyl)anthranilate. N-(5-Phospho-D-ribosyl)anthranilate + Diphosphate <=> Anthranilate + 5-Phospho-alpha-D-ribose 1-diphosphate (R01073, EC 2.4.2.18). Catalysed by anthranilate phosphoribosyltransferase: trpD (FK178_00560).
Step 3: N-(5-Phospho-D-ribosyl)anthranilate <=> 1-(2-Carboxyphenylamino)-1-deoxy-D-ribulose 5-phosphate (R03509, EC 5.3.1.24). Catalysed by phosphoribosylanthranilate isomerase: FK178_00550.
Step 4: 1-(2-Carboxyphenylamino)-1-deoxy-D-ribulose 5-phosphate <=> Indoleglycerol phosphate. 1-(2-Carboxyphenylamino)-1-deoxy-D-ribulose 5-phosphate <=> Indoleglycerol phosphate + CO2 + H2O (R03508, EC 4.1.1.48). Catalysed by indole-3-glycerol phosphate synthase: trpC (FK178_00555).
Step 5: Indoleglycerol phosphate <=> L-Tryptophan. L-Serine + Indoleglycerol phosphate <=> L-Tryptophan + D-Glyceraldehyde 3-phosphate + H2O (R02722, EC 4.2.1.20). Catalysed by tryptophan synthase alpha chain: FK178_00540; tryptophan synthase beta chain: trpB (FK178_00545).

[Shikimate pathway, phosphoenolpyruvate + erythrose-4P => chorismate (module M00022, partly present)]
Step 1: Phosphoenolpyruvate + D-Erythrose 4-phosphate => 2-Dehydro-3-deoxy-D-arabino-heptonate 7-phosphate. Reaction R01826. No gene is listed for this step.
Step 2: 2-Dehydro-3-deoxy-D-arabino-heptonate 7-phosphate => 3-Dehydroquinate. 2-Dehydro-3-deoxy-D-arabino-heptonate 7-phosphate <=> 3-Dehydroquinate + Orthophosphate (R03083, EC 4.2.3.4). Catalysed by 3-dehydroquinate synthase: aroB (FK178_04780).
Step 3: 3-Dehydroquinate <=> 3-Dehydroshikimate. 3-Dehydroquinate <=> 3-Dehydroshikimate + H2O (R03084, EC 4.2.1.10). Catalysed by 3-dehydroquinate dehydratase II: FK178_03205.
Step 4: 3-Dehydroshikimate <=> Shikimate. Reaction R02413. No gene is listed for this step.
Step 5: Shikimate => Shikimate 3-phosphate. ATP + Shikimate <=> ADP + Shikimate 3-phosphate (R02412, EC 2.7.1.71). Catalysed by shikimate kinase: FK178_00730.
Step 6: Shikimate 3-phosphate <=> 5-O-(1-Carboxyvinyl)-3-phosphoshikimate. Phosphoenolpyruvate + Shikimate 3-phosphate <=> Orthophosphate + 5-O-(1-Carboxyvinyl)-3-phosphoshikimate (R03460, EC 2.5.1.19). Catalysed by 3-phosphoshikimate 1-carboxyvinyltransferase: aroA (FK178_09255).
Step 7: 5-O-(1-Carboxyvinyl)-3-phosphoshikimate => Chorismate. 5-O-(1-Carboxyvinyl)-3-phosphoshikimate <=> Chorismate + Orthophosphate (R01714, EC 4.2.3.5). Catalysed by chorismate synthase: aroC (FK178_04185).

[Phenylalanine biosynthesis, chorismate => phenylpyruvate => phenylalanine (module M00024, partly present)]
Step 1: Chorismate <=> Prephenate (R01715, EC 5.4.99.5). Catalysed by chorismate mutase: FK178_09295.
Step 2: Prephenate => Phenylpyruvate. Prephenate <=> Phenylpyruvate + H2O + CO2 (R01373, EC 4.2.1.51). Catalysed by prephenate dehydratase: FK178_09310.
Step 3: Phenylpyruvate <=> L-Phenylalanine. L-Phenylalanine + 2-Oxoglutarate <=> Phenylpyruvate + L-Glutamate (R00694, EC 2.6.1.1, 2.6.1.9). Catalysed by aspartate aminotransferase: FK178_00100, FK178_00420; histidinol-phosphate aminotransferase: hisC (FK178_03710).

[Tyrosine biosynthesis, chorismate => HPP => tyrosine (module M00025, partly present)]
Step 1: Chorismate <=> Prephenate. Reaction R01715 (FK178_09295), as in step 1 of module M00024.
Step 2: Prephenate <=> 3-(4-Hydroxyphenyl)pyruvate. Prephenate + NAD+ <=> 3-(4-Hydroxyphenyl)pyruvate + CO2 + NADH + H+ (R01728, EC 1.3.1.12). Catalysed by prephenate dehydrogenase: FK178_09300.
Step 3: 3-(4-Hydroxyphenyl)pyruvate <=> L-Tyrosine. L-Tyrosine + 2-Oxoglutarate <=> 3-(4-Hydroxyphenyl)pyruvate + L-Glutamate (R00734, EC 2.6.1.1, 2.6.1.9). Catalysed by aspartate aminotransferase: FK178_00100, FK178_00420; histidinol-phosphate aminotransferase: hisC.

[Further reactions]
  L-Arogenate => L-Phenylalanine. L-Arogenate <=> L-Phenylalanine + H2O + CO2 (R00691, EC 4.2.1.51). Catalysed by prephenate dehydratase: FK178_09310.
  Indoleglycerol phosphate <=> Indole. Indoleglycerol phosphate <=> Indole + D-Glyceraldehyde 3-phosphate (R02340, EC 4.2.1.20). Catalysed by tryptophan synthase alpha chain: FK178_00540; tryptophan synthase beta chain: trpB.
  Indole => L-Tryptophan. L-Serine + Indole <=> L-Tryptophan + H2O (R00674, EC 4.2.1.20). Catalysed by tryptophan synthase alpha chain: FK178_00540; tryptophan synthase beta chain: trpB.
  L-Phenylalanine => L-Tyrosine. Tetrahydrobiopterin + L-Phenylalanine + Oxygen <=> Dihydrobiopterin + L-Tyrosine + H2O (R01795, EC 1.14.16.1). Catalysed by phenylalanine-4-hydroxylase: FK178_07455.

[Modules complete in this genome]
  Tryptophan biosynthesis, chorismate => tryptophan (M00023)
